One subsystem of Pseudomonas_veronii_1YdBTEX2_SEED_model (auz107/DS_Lab), a genome-scale metabolic model of Pseudomonas veronii 1YdBTEX2: 5 reactions and 6 genes.
The model file names no subsystems; reactions are grouped by the subsystem or pathway that their identifiers have in BiGG, VMH, KEGG or MetaCyc, so a group may be only a fragment of its pathway.

1. L-Tryptophan:oxygen 2-oxidoreductase(decarboxylating), EC 1.13.12.3
   L-Tryptophan + O2 → H2O + CO2 + Indole-3-acetamide  (cytosol_0)
   Genes: kb|g.31903.CDS.2099

2. Indole-3-acetamide amidohydrolase, EC 3.5.1.4
   H2O + Indole-3-acetamide → NH3 + Indoleacetate  (cytosol_0)
   Genes: kb|g.31903.CDS.4712 or kb|g.31903.CDS.1946

3. 3-Hydroxy-L-kynurenine hydrolase, EC 3.7.1.3
   H2O + 3-Hydroxy-L-kynurenine → H+ + 3-Hydroxyanthranilate + L-Alanine  (cytosol_0)
   Genes: kb|g.31903.CDS.5748

4. L-tryptophan:oxygen 2,3-oxidoreductase (decyclizing), EC 1.13.11.11
   L-Tryptophan + O2 → N-Formylkynurenine  (cytosol_0)
   Genes: kb|g.31903.CDS.5099

5. N-Formyl-L-kynurenine amidohydrolase, EC 3.5.1.9
   H2O + N-Formylkynurenine ⇌ H+ + L-Kynurenine + Formate  (cytosol_0)
   Genes: kb|g.31903.CDS.5406

Subsystem: Tryptophan metabolism